Glutamate metabolism in Actinomyces massiliensis F0489
Subsystem of AGORA2 Actinomyces massiliensis F0489, a genome-scale metabolic model of Actinomyces massiliensis F0489, version 2.01. It holds 6 reactions and 6 genes.

1. glutamate racemase, EC 5.1.1.3
   D-Glutamate <=> L-glutamate  (cytosol)
   Genes: HMPREF1318_RS11545
   MetaNetX MNXR31606

2. Glutamine Synthetase, EC 6.3.1.2
   ATP + L-glutamate + Ammonium => ADP + L-glutamine + H+ + phosphate  (cytosol)
   Genes: HMPREF1318_RS13825 or HMPREF1318_RS13810
   Rhea 16172; KEGG R00253; MetaNetX MNXR100024

3. glutaminase, EC 1.4.1.13, 1.4.7.1, 3.5.1.2, 3.5.1.38, 4.3.3.6, 6.3.4.2, 6.3.5.2, 6.3.5.4, 6.3.5.5
   L-glutamine + H2O => L-glutamate + Ammonium  (cytosol)
   Genes: HMPREF1318_RS08990
   Rhea 15892; KEGG R00256; MetaNetX MNXR100030

4. glutamate dehydrogenase (NADP), EC 1.4.1.4
   L-glutamate + H2O + NADP+ <=> 2-Oxoglutarate + H+ + NADPH + Ammonium  (cytosol)
   Genes: HMPREF1318_RS09200
   MetaNetX MNXR82980

5. 1-pyrroline-5-carboxylate dehydrogenase, EC 1.5.1.12
   1-Pyrroline-5-carboxylate + 2 H2O + NAD+ => L-glutamate + H+ + NADH  (cytosol)
   Genes: HMPREF1318_RS11450
   MetaNetX MNXR69619

6. 1-pyrroline-5-carboxylate dehydrogenase, EC 1.5.1.12
   L-Glutamate 5-semialdehyde + H2O + NAD+ => L-glutamate + 2 H+ + NADH  (cytosol)
   Genes: HMPREF1318_RS11450
   MetaNetX MNXR32297